Organism: Nonomuraea polychroma. Proteins placed by automatic annotation (unreviewed entries).

Sub-pathway: 1-deoxy-D-xylulose 5-phosphate from D-glyceraldehyde 3-phosphate and pyruvate
Step 1 of 1: 1-deoxy-D-xylulose-5-phosphate synthase (EC 2.2.1.7). Genes: dxs (EDD27_5809, A0A438MBR9)
  D-glyceraldehyde 3-phosphate + pyruvate + H(+) = 1-deoxy-D-xylulose 5-phosphate + CO2 [RHEA:12605]

Pathway: 1-deoxy-D-xylulose 5-phosphate biosynthesis (metabolic intermediate biosynthesis) in Nonomuraea polychroma.
